Pathway: mTOR signaling pathway - Panthera leo (lion)
KEGG pathway plez04150
Organism: Panthera leo (lion) (Eukaryotes > Animals > Mammals > Carnivora)
The steps and any description are KEGG's general ones. This genome's genes are matched to them by orthology.
Class: Environmental Information Processing > Signal transduction

## Interactions and regulation (reference wiring, genes placed by orthology)
- Key: -> activation, -| inhibition, => induced expression, =| repressed expression, --- binding, -+- dissociation, ..> indirect effect, -/- lost interaction, ... state change.
- L-Leucine -| SESN2
- SESN2 -| MIOS group (MIOS, SEH1L, WDR24, WDR59, SEC13)
- MIOS group -| DEPDC5/NPRL2/NPRL3
- DEPDC5/NPRL2/NPRL3 -| RRAGA
- RRAGA --- RRAGD/RRAGC
- L-Arginine -| CASTOR1
- CASTOR1 -| MIOS group
- CASTOR1 --- CASTOR2
- SLC7A5 --- SLC3A2
- AMP -> PRKAA1/PRKAA2
- PRKAA1/PRKAA2 -> the complex of TSC1/TSC2 + 122219555 [TBC1D7] (phosphorylation)
- PRKAA1/PRKAA2 -| MTOR (phosphorylation)
- the complex of TSC1/TSC2 + 122219555 [TBC1D7] -| RHEB
- RHEB -> MTOR
- MTOR --- MLST8; TELO2; RPTOR; TTI1
- MTOR -> CLIP1; GRB10; LPIN2/LPIN3/LPIN1; RPS6KB2/RPS6KB1 (phosphorylation)
- MTOR -| ULK1/ULK2; EIF4EBP1 (phosphorylation)
- TELO2 --- TTI1
- EIF4EBP1 -| EIF4E/EIF4E2/EIF4E1B
- RPS6KB2/RPS6KB1 -> EIF4B; 122229238 [RP-S6e] (phosphorylation)
- the complex of STK11 + STRADA/STRADB + CAB39L/CAB39 -> PRKAA1/PRKAA2 (phosphorylation)
- SLC38A9 -> LAMTOR1 group (LAMTOR1, LAMTOR2, LAMTOR3, LAMTOR4, 122198718 [LAMTOR3])
- LAMTOR1 group -> the complex of RRAGA + RRAGD/RRAGC
- the complex of RRAGA + RRAGD/RRAGC -> MTOR
- ATP6V1A group (ATP6V1A, ATP6V1B1, ATP6V1B2, ATP6V1C1, ATP6V1C2, ATP6V1D, ATP6V1E2, ATP6V1E1, ATP6V1F, ATP6V1G1, ATP6V1G3, ATP6V1G2, ATP6V1H) -> LAMTOR1 group
- FNIP1/FNIP2 --- FLCN
- the complex of FLCN + FNIP1/FNIP2 -> the complex of RRAGA + RRAGD/RRAGC
- SKP2 -| RRAGA (ubiquitination)
- RNF152 -| RRAGA (ubiquitination)
- WNT1 group (WNT1, WNT2, WNT2B, WNT4, WNT5A, WNT5B, WNT6, WNT7A, WNT7B, WNT8A, WNT9B, WNT9A, WNT10B, WNT10A, WNT11, WNT16) -> the complex of FZD1 group (FZD1, FZD7, FZD2, FZD3, FZD4, FZD8, FZD5, FZD6, FZD10, FZD9) + LRP5/LRP6
- the complex of FZD1 group + LRP5/LRP6 -> DVL2/DVL1/DVL3
- DVL2/DVL1/DVL3 -| GSK3B
- GSK3B -> the complex of TSC1/TSC2 + 122219555 [TBC1D7] (phosphorylation)
- TNF -> TNFRSF1A
- TNFRSF1A -> IKBKB
- IKBKB -| the complex of TSC1/TSC2 + 122219555 [TBC1D7] (phosphorylation)
- FZD1 group --- LRP5/LRP6
- DDIT4 -> the complex of TSC1/TSC2 + 122219555 [TBC1D7]
- DEPTOR -| MTOR
- PTEN -| Phosphatidylinositol-3,4,5-trisphosphate (phosphorylation)
- Phosphatidylinositol-3,4,5-trisphosphate -> PDPK1
- PDPK1 -> AKT2/AKT3/AKT1 (phosphorylation)
- AKT2/AKT3/AKT1 -> CHUK
- AKT2/AKT3/AKT1 -| AKT1S1; the complex of TSC1/TSC2 + 122219555 [TBC1D7] (phosphorylation)
- AKT1S1 -| RPTOR; MTOR
- CHUK -> MTOR (phosphorylation)
- MTOR --- RICTOR
- MTOR -> RHOA; PRKCA/PRKCB/PRKCG; SGK1 (phosphorylation)
- RICTOR --- MAPKAP1; PRR5L/PRR5
- IGF1/INS -> IGF1R/INSR
- IGF1R/INSR -> GRB2; IRS1
- GRB2 -> SOS1/SOS2
- SOS1/SOS2 -> HRAS/KRAS/NRAS
- HRAS/KRAS/NRAS -> BRAF/RAF1
- BRAF/RAF1 -> MAP2K1/MAP2K2 (phosphorylation)
- MAP2K1/MAP2K2 -> MAPK1/MAPK3 (phosphorylation)
- MAPK1/MAPK3 -> RPS6KA2/RPS6KA1 (phosphorylation)
- MAPK1/MAPK3 -| the complex of TSC1/TSC2 + 122219555 [TBC1D7] (phosphorylation)
- RPS6KA2/RPS6KA1 -| the complex of TSC1/TSC2 + 122219555 [TBC1D7] (phosphorylation)
- IRS1 -> PIK3CA group (PIK3CA, PIK3CD, PIK3CB, PIK3R2, PIK3R1, 122226940 [PIK3R1_2_3]) (phosphorylation)
- PIK3CA group -> Phosphatidylinositol-3,4,5-trisphosphate
- PIK3CA group -> MTOR (phosphorylation)
- GRB10 -| IGF1R/INSR
- RPS6KB2/RPS6KB1 -| IRS1 (phosphorylation)

## Genes
- WNT2 (122213532): wingless-type MMTV integration site family, member 2 [K00182]
- WNT2B (122228411): wingless-type MMTV integration site family, member 2 [K00182]
- WNT4 (122228536): wingless-type MMTV integration site family, member 4 [K00408]
- WNT5A (122214470): wingless-type MMTV integration site family, member 5 [K00444]
- WNT5B (122224081): wingless-type MMTV integration site family, member 5 [K00444]
- WNT6 (122228259): wingless-type MMTV integration site family, member 6 [K00445]
- WNT7A (122204317): wingless-type MMTV integration site family, member 7 [K00572]
- WNT7B (122223763): wingless-type MMTV integration site family, member 7 [K00572]
- WNT8A (122200421): protein Wnt-8a [K00714]
- PIK3CA (122198690): phosphatidylinositol-4,5-bisphosphate 3-kinase catalytic subunit alpha/beta/delta [K00922; EC 2.7.1.153]
- PIK3CD (122227659): phosphatidylinositol-4,5-bisphosphate 3-kinase catalytic subunit alpha/beta/delta [K00922; EC 2.7.1.153]
- PIK3CB (122229483): phosphatidylinositol-4,5-bisphosphate 3-kinase catalytic subunit alpha/beta/delta [K00922; EC 2.7.1.153]
- WNT9B (122206905): wingless-type MMTV integration site family, member 9 [K01064]
- WNT9A (122215870): wingless-type MMTV integration site family, member 9 [K01064]
- PTEN (122202835): phosphatidylinositol-3,4,5-trisphosphate 3-phosphatase and dual-specificity protein phosphatase PTEN [K01110; EC 3.1.3.16, 3.1.3.48, 3.1.3.67]
- WNT10B (122225642): wingless-type MMTV integration site family, member 10 [K01357]
- WNT10A (122228261): wingless-type MMTV integration site family, member 10 [K01357]
- WNT11 (122199936): wingless-type MMTV integration site family, member 11 [K01384]
- WNT16 (122210448): wingless-type MMTV integration site family, member 16 [K01558]
- ATP6V1H (122211106): V-type H+-transporting ATPase subunit H [K02144]
- ATP6V1A (122198782): V-type H+-transporting ATPase subunit A [K02145; EC 7.1.2.2]
- ATP6V1B1 (122216178): V-type H+-transporting ATPase subunit B [K02147]
- ATP6V1B2 (122217549): V-type H+-transporting ATPase subunit B [K02147]
- ATP6V1C1 (122210680): V-type H+-transporting ATPase subunit C [K02148]
- ATP6V1C2 (122216621): V-type H+-transporting ATPase subunit C [K02148]
- ATP6V1D (122222847): V-type H+-transporting ATPase subunit D [K02149]
- ATP6V1E2 (122216016): V-type H+-transporting ATPase subunit E [K02150]
- ATP6V1E1 (122224061): V-type H+-transporting ATPase subunit E [K02150]
- ATP6V1F (122211033): V-type H+-transporting ATPase subunit F [K02151]
- ATP6V1G1 (122205013): V-type H+-transporting ATPase subunit G [K02152]
- ATP6V1G3 (122211865): V-type H+-transporting ATPase subunit G [K02152]
- ATP6V1G2 (122219681): V-type H+-transporting ATPase subunit G [K02152]
- FZD2 (122206567): frizzled 2 [K02235]
- FZD3 (122217657): frizzled 3 [K02329]
- DVL2 (122206052): segment polarity protein dishevelled [K02353]
- DVL1 (122227077): segment polarity protein dishevelled [K02353]
- DVL3 (122230033): segment polarity protein dishevelled [K02353]
- FZD4 (122200330): frizzled 4 [K02354]
- FZD8 (122224052): frizzled 5/8 [K02375]
- FZD5 (122226557): frizzled 5/8 [K02375]
- FZD6 (122211069): frizzled 6 [K02376]
- FZD1 (122207374): frizzled 1/7 [K02432]
- FZD7 (122226499): frizzled 1/7 [K02432]
- PIK3R2 (122214173): phosphoinositide-3-kinase regulatory subunit alpha/beta/delta [K02649]
- PIK3R1 (122220865): phosphoinositide-3-kinase regulatory subunit alpha/beta/delta [K02649]
- 122226940: phosphoinositide-3-kinase regulatory subunit alpha/beta/delta [K02649]
- PRKCA (122207303): classical protein kinase C alpha type [K02677; EC 2.7.11.13]
- HRAS (122199586): GTPase HRas [K02833]
- FZD10 (122203612): frizzled 9/10 [K02842]
- FZD9 (122209320): frizzled 9/10 [K02842]
- 122229238: 40S ribosomal protein S6-like [K02991]
- LRP5 (122199601): low density lipoprotein receptor-related protein 5/6 [K03068]
- LRP6 (122224250): low density lipoprotein receptor-related protein 5/6 [K03068]
- GSK3B (122229720): glycogen synthase kinase 3 beta [K03083; EC 2.7.11.26]
- SOS1 (122216393): son of sevenless [K03099]
- SOS2 (122222562): son of sevenless [K03099]
- TNF (122219685): tumor necrosis factor superfamily, member 2 [K03156]
- TNFRSF1A (122224142): tumor necrosis factor receptor superfamily member 1A [K03158]
- WNT1 (122225643): wingless-type MMTV integration site family, member 1 [K03209]
- EIF4B (122224597): translation initiation factor 4B [K03258]
- EIF4E (122218023): translation initiation factor 4E [K03259]
- EIF4E2 (122226786): translation initiation factor 4E [K03259]
- EIF4E1B (122230387): translation initiation factor 4E [K03259]
- SKP2 (122227462): F-box and leucine-rich repeat protein 1 (S-phase kinase-associated protein 2) [K03875]
- GRB2 (122207289): growth factor receptor-bound protein 2 [K04364]
- BRAF (122212673): B-Raf proto-oncogene serine/threonine-protein kinase [K04365; EC 2.7.11.1]
- RAF1 (122203952): RAF proto-oncogene serine/threonine-protein kinase [K04366; EC 2.7.11.1]
- MAP2K1 (122221892): mitogen-activated protein kinase kinase 1 [K04368; EC 2.7.12.2]
- MAP2K2 (122213780): mitogen-activated protein kinase kinase 2 [K04369; EC 2.7.12.2]
- 122198718: ragulator complex protein LAMTOR3 [K04370]
- LAMTOR3 (122218014): ragulator complex protein LAMTOR3 [K04370]
- MAPK1 (122203763): mitogen-activated protein kinase 1/3 [K04371; EC 2.7.11.24]
- MAPK3 (122209715): mitogen-activated protein kinase 1/3 [K04371; EC 2.7.11.24]
- RPS6KA2 (122220593): ribosomal protein S6 kinase alpha-1/2/3/6 [K04373; EC 2.7.11.1]
- RPS6KA1 (122226253): ribosomal protein S6 kinase alpha-1/2/3/6 [K04373; EC 2.7.11.1]
- AKT2 (122209105): RAC serine/threonine-protein kinase [K04456; EC 2.7.11.1]
- AKT3 (122212478): RAC serine/threonine-protein kinase [K04456; EC 2.7.11.1]
- AKT1 (122223188): RAC serine/threonine-protein kinase [K04456; EC 2.7.11.1]
- CHUK (122202685): inhibitor of nuclear factor kappa-B kinase subunit alpha [K04467; EC 2.7.11.10]
- RHOA (122214341): Ras homolog gene family, member A [K04513]
- INS (122200535): insulin [K04526]
- INSR (122213899): insulin receptor [K04527; EC 2.7.10.1]
- RPS6KB2 (122199733): ribosomal protein S6 kinase beta [K04688; EC 2.7.11.1]
- RPS6KB1 (122207376): ribosomal protein S6 kinase beta [K04688; EC 2.7.11.1]
- IGF1R (122221672): insulin-like growth factor 1 receptor [K05087; EC 2.7.10.1]
- IGF1 (122225002): insulin-like growth factor 1 [K05459]
- PDPK1 (122209807): 3-phosphoinositide dependent protein kinase-1 [K06276; EC 2.7.11.1]
- SLC3A2 (122200436): solute carrier family 3, member 2 [K06519]
- PRKAA1 (122227094): 5'-AMP-activated protein kinase, catalytic alpha subunit [K07198; EC 2.7.11.31]
- PRKAA2 (122227332): 5'-AMP-activated protein kinase, catalytic alpha subunit [K07198; EC 2.7.11.31]
- MTOR (122228743): serine/threonine-protein kinase mTOR [K07203; EC 2.7.11.1]
- RPTOR (122205908): regulatory associated protein of mTOR [K07204]
- EIF4EBP1 (122217622): eukaryotic translation initiation factor 4E binding protein 1 [K07205]
- TSC1 (122205549): tuberous sclerosis 1 [K07206]
- TSC2 (122210238): tuberous sclerosis 2 [K07207]
- RHEB (122213022): Ras homolog enriched in brain [K07208]
- IKBKB (122217580): inhibitor of nuclear factor kappa-B kinase subunit beta [K07209; EC 2.7.11.10]
- STK11 (122213674): serine/threonine-protein kinase 11 [K07298; EC 2.7.11.1]
- KRAS (122224356): GTPase KRas [K07827]
- NRAS (122228482): GTPase NRas [K07828]
- MLST8 (122210060): target of rapamycin complex subunit LST8 [K08266]
- RICTOR (122227223): rapamycin-insensitive companion of mTOR [K08267]
- ULK2 (122207282): serine/threonine-protein kinase ULK2 [K08269; EC 2.7.11.1]
- DDIT4 (122201976): DNA-damage-inducible transcript 4 [K08270]
- STRADA (122206638): STE20-related kinase adapter protein alpha [K08271]
- CAB39L (122205230): calcium binding protein 39 [K08272]
- CAB39 (122226750): calcium binding protein 39 [K08272]
- FLCN (122207396): folliculin [K09594]
- CLIP1 (122203348): (RefSeq) CAP-Gly domain-containing linker protein 1 isoform X1 [K10421]
- TELO2 (122210328): telomere length regulation protein [K11137]
- SGK1 (122220400): serum/glucocorticoid-regulated kinase 1 [K13302; EC 2.7.11.1]
- SLC7A5 (122208614): solute carrier family 7 (L-type amino acid transporter), member 5 [K13780]
- SEC13 (122203731): protein transport protein SEC13 [K14004]
- SEH1L (122202964): nucleoporin SEH1 [K14299]
- SLC38A9 (122219980): solute carrier family 38 (sodium-coupled neutral amino acid transporter), member 9 [K14995]
- RNF152 (122203627): E3 ubiquitin-protein ligase RNF152 [K15705; EC 2.3.2.27]
- LPIN2 (122204113): phosphatidate phosphatase LPIN [K15728; EC 3.1.3.4]
- LPIN3 (122215532): phosphatidate phosphatase LPIN [K15728; EC 3.1.3.4]
- LPIN1 (122216612): phosphatidate phosphatase LPIN [K15728; EC 3.1.3.4]
- IRS1 (122226714): insulin receptor substrate 1 [K16172]
- AKT1S1 (122208032): proline-rich AKT1 substrate 1 [K16184]
- RRAGA (122205430): Ras-related GTP-binding protein A/B [K16185]
- RRAGD (122220171): Ras-related GTP-binding protein C/D [K16186]
- RRAGC (122226730): Ras-related GTP-binding protein C/D [K16186]
- STRADB (122226488): STE20-related kinase adapter protein beta [K17532]
- PRKCB (122209806): classical protein kinase C beta type [K19662; EC 2.7.11.13]
- PRKCG (122208515): classical protein kinase C gamma type [K19663; EC 2.7.11.13]
- GRB10 (122205538): growth factor receptor-bound protein 10 [K20064]
- SESN2 (122227426): sestrin 2 [K20394]
- 122219555: TBC1 domain family member 7 [K20396]
- LAMTOR1 (122199362): ragulator complex protein LAMTOR1 [K20397]
- LAMTOR2 (122212329): ragulator complex protein LAMTOR2 [K20398]
- LAMTOR4 (122209310): ragulator complex protein LAMTOR4 [K20399]
- FNIP1 (122217479): folliculin-interacting protein 1 [K20400]
- FNIP2 (122217748): folliculin-interacting protein 2 [K20401]
- DEPTOR (122210555): DEP domain-containing mTOR-interacting protein [K20402]
- TTI1 (122215564): TELO2-interacting protein 1 [K20403]
- DEPDC5 (122203219): SEA/GATOR complex protein SEA1/DEPDC5 [K20404]
- NPRL2 (122214386): nitrogen permease regulator 2 [K20405]
- NPRL3 (122210359): nitrogen permease regulator 3 [K20406]
- MIOS (122207997): SEA/GATOR complex protein SEA4/MIOS [K20407]
- WDR24 (122209528): SEA/GATOR complex protein SEA2/WDR24 [K20408]
- WDR59 (122207882): SEA/GATOR complex protein SEA3/WDR59 [K20409]
- MAPKAP1 (122204924): target of rapamycin complex 2 subunit MAPKAP1/AVO1 [K20410]
- PRR5L (122200945): proline-rich protein 5 [K20411]
- PRR5 (122225249): proline-rich protein 5 [K20411]
- ULK1 (122203899): serine/threonine-protein kinase ULK1 [K21357; EC 2.7.11.1]
- CASTOR1 (122203259): cytosolic arginine sensor for mTORC1 subunit 1 [K23080]
- CASTOR2 (122209651): cytosolic arginine sensor for mTORC1 subunit 2 [K23081]
